Oxidative phosphorylation in Azospirillum palustre

Class: Energy metabolism. Proteins placed by automatic annotation (unreviewed entries).

Member: cytochrome-c oxidase (EC 7.1.1.9). Genes: ccoN (CRT60_33240, A0A2B8B7D1), ctaD (CRT60_29795, A0A2B8B8Y8)
  4 Fe(II)-[cytochrome c] + O2 + 8 H(+)(in) = 4 Fe(III)-[cytochrome c] + 2 H2O + 4 H(+)(out) [RHEA:11436]
Other members. Genes: ccoP (CRT60_33225, A0A2B8BAP2)
